Sec pathway in Paradesulfovibrio bizertensis SY-1

Genome GCF_021391355.1 (Thermodesulfobacteriota); 7 of 9 orthologous groups present.

- SecA, Preprotein translocase subunit SecA (COG0653): LWC08_RS14515 (WP_078683678.1, 840 aa)
- SecE, Preprotein translocase subunit SecE (COG0690): LWC08_RS07955 (WP_078685434.1, 83 aa)
- SecG, Protein translocase subunit SecG (COG1314): LWC08_RS04455 (WP_078684778.1, 114 aa)
- SecY, Preprotein translocase subunit SecY (COG0201): LWC08_RS07790 (WP_078685467.1, 437 aa)
- Srp, Signal recognition particle GTPase Srp/Ffh (COG0541): LWC08_RS14425 (WP_078683663.1, 511 aa)
- FtsY, Signal recognition particle GTPase FtsY (COG0552): LWC08_RS12655 (WP_233813445.1, 579 aa)
- YidC, Membrane protein insertase Oxa1/YidC/SpoIIIJ (COG0706): LWC08_RS13450 (WP_078683475.1, 534 aa)
Not found in this genome: SecB (COG1952), Oxa1 (COG1422)
